Pyrimidine metabolism - Alcaligenes ammonioxydans
KEGG pathway aamm00240
Organism: Alcaligenes ammonioxydans (Prokaryotes > Bacteria > Betaproteobacteria > Alcaligenes)
The steps and any description are KEGG's general ones. This genome's genes are matched to them by orthology.
Class: Metabolism > Nucleotide metabolism

Pyrimidine ribonucleotide biosynthesis, UMP => UDP/UTP,CDP/CTP (module M00052, complete in this genome):
(1) UMP <=> UDP. ATP + UMP <=> ADP + UDP (R00158, EC 2.7.4.22). Catalysed by uridylate kinase: FE795_09625.
(2) UDP <=> UTP. ATP + UDP <=> ADP + UTP (R00156, EC 2.7.4.6). Catalysed by nucleoside-diphosphate kinase: ndk (FE795_10820).
(3) UTP => CTP. ATP + UTP + Ammonia <=> ADP + Orthophosphate + CTP (R00571, EC 6.3.4.2). Catalysed by CTP synthase: FE795_11925. Alternatively: ATP + UTP + L-Glutamine + H2O <=> ADP + Orthophosphate + CTP + L-Glutamate (R00573, EC 6.3.4.2). Catalysed by CTP synthase: FE795_11925.
(4) CTP <=> CDP. ATP + CDP <=> ADP + CTP (R00570, EC 2.7.4.6). Catalysed by nucleoside-diphosphate kinase: ndk.

Deoxyribonucleotide biosynthesis, ADP/GDP/CDP/UDP => dATP/dGTP/dCTP/dUTP (module M00053, complete in this genome):
(1) ADP => dADP. dADP + Thioredoxin disulfide + H2O <=> Thioredoxin + ADP (R02017, EC 1.17.4.1). Catalysed by ribonucleoside-diphosphate reductase alpha chain: nrdA (FE795_03615); ribonucleoside-diphosphate reductase beta chain: nrdB (FE795_03620).
(2) dADP => dATP. ATP + dADP <=> ADP + dATP (R01137, EC 2.7.4.6). Catalysed by nucleoside-diphosphate kinase: ndk.
(3) New starting compound: GDP => dGDP. dGDP + Thioredoxin disulfide + H2O <=> GDP + Thioredoxin (R02019, EC 1.17.4.1). Catalysed by ribonucleoside-diphosphate reductase alpha chain: nrdA; ribonucleoside-diphosphate reductase beta chain: nrdB.
(4) dGDP => dGTP. ATP + dGDP <=> ADP + dGTP (R01857, EC 2.7.4.6). Catalysed by nucleoside-diphosphate kinase: ndk.
(5) New starting compound: CDP => dCDP. dCDP + Thioredoxin disulfide + H2O <=> Thioredoxin + CDP (R02024, EC 1.17.4.1). Catalysed by ribonucleoside-diphosphate reductase alpha chain: nrdA; ribonucleoside-diphosphate reductase beta chain: nrdB.
(6) dCDP <=> dCTP. ATP + dCDP <=> ADP + dCTP (R02326, EC 2.7.4.6). Catalysed by nucleoside-diphosphate kinase: ndk.
(7) New starting compound: UDP => dUDP. dUDP + Thioredoxin disulfide + H2O <=> Thioredoxin + UDP (R02018, EC 1.17.4.1). Catalysed by ribonucleoside-diphosphate reductase alpha chain: nrdA; ribonucleoside-diphosphate reductase beta chain: nrdB.
(8) dUDP <=> dUTP. ATP + dUDP <=> ADP + dUTP (R02331, EC 2.7.4.6). Catalysed by nucleoside-diphosphate kinase: ndk.

De novo pyrimidine biosynthesis, glutamine (+ PRPP) => UMP (module M00051, partly present):
(1) L-Glutamine => Carbamoyl phosphate. 2 ATP + L-Glutamine + HCO3- + H2O <=> 2 ADP + Orthophosphate + L-Glutamate + Carbamoyl phosphate (R00575, EC 6.3.5.5). Catalysed by carbamoyl-phosphate synthase large subunit: carB (FE795_04140); carbamoyl-phosphate synthase small subunit: carA (FE795_04135).
(2) Carbamoyl phosphate => N-Carbamoyl-L-aspartate. Carbamoyl phosphate + L-Aspartate <=> Orthophosphate + N-Carbamoyl-L-aspartate (R01397, EC 2.1.3.2). Catalysed by aspartate carbamoyltransferase catalytic subunit: FE795_10315.
(3) N-Carbamoyl-L-aspartate <=> (S)-Dihydroorotate. (S)-Dihydroorotate + H2O <=> N-Carbamoyl-L-aspartate (R01993, EC 3.5.2.3). Catalysed by dihydroorotase: FE795_07320, pyrC (FE795_13335).
(4) (S)-Dihydroorotate <=> Orotate. (S)-Dihydroorotate + Quinone <=> Orotate + Hydroquinone (R01868, EC 1.3.5.2). Catalysed by dihydroorotate dehydrogenase: FE795_13215.
(5) Orotate + 5-Phospho-alpha-D-ribose 1-diphosphate <=> Orotidine 5'-phosphate. Orotidine 5'-phosphate + Diphosphate <=> Orotate + 5-Phospho-alpha-D-ribose 1-diphosphate (R01870, EC 2.4.2.10). Catalysed by orotate phosphoribosyltransferase: pyrE (FE795_14700).
(6) Orotidine 5'-phosphate => UMP. Orotidine 5'-phosphate <=> UMP + CO2 (R00965, EC 4.1.1.23). Catalysed by orotidine-5'-phosphate decarboxylase: pyrF (FE795_13700).

Pyrimidine deoxyribonucleotide biosynthesis, UDP => dTTP (module M00938, partly present):
(1) UDP => dUDP. Reaction R02018 (nrdA, nrdB), as in step 7 of module M00053.
(2) dUDP <=> dUTP. Reaction R02331 (ndk), as in step 8 of module M00053.
(3) dUTP => dUMP. dUTP + H2O <=> dUMP + Diphosphate (R02100, EC 3.6.1.23). Catalysed by dUTP diphosphatase: dut (FE795_06915).
(4) dUMP => dTMP. dUMP + 5,10-Methylenetetrahydrofolate <=> Dihydrofolate + dTMP (R02101, EC 2.1.1.45). Catalysed by thymidylate synthase: FE795_02535.
(5) dTMP => dTDP. Reaction R02094. No gene is listed for this step.
(6) dTDP <=> dTTP. ATP + dTDP <=> ADP + dTTP (R02093, EC 2.7.4.6). Catalysed by nucleoside-diphosphate kinase: ndk.

Further reactions:
3-Ureidopropionate => beta-Alanine. 3-Ureidopropionate + H2O <=> beta-Alanine + CO2 + Ammonia (R00905, EC 3.5.1.6). Catalysed by beta-ureidopropionase / N-carbamoyl-L-amino-acid hydrolase: FE795_01550, FE795_10020.
(R)-3-Ureidoisobutyrate => (R)-3-Amino-2-methylpropanoate. (R)-3-Ureidoisobutyrate + H2O <=> (R)-3-Amino-2-methylpropanoate + CO2 + Ammonia (R04666, EC 3.5.1.6). Catalysed by beta-ureidopropionase / N-carbamoyl-L-amino-acid hydrolase: FE795_01550, FE795_10020.
3-Oxopropanoate => 3-Hydroxypropanoate. 3-Hydroxypropanoate + NADP+ <=> 3-Oxopropanoate + NADPH + H+ (R09289, EC 1.1.1.-). Catalysed by 3-hydroxy acid dehydrogenase / malonic semialdehyde reductase: FE795_08525.
Uracil => UMP. UMP + Diphosphate <=> Uracil + 5-Phospho-alpha-D-ribose 1-diphosphate (R00966, EC 2.4.2.9). Catalysed by uracil phosphoribosyltransferase: upp (FE795_03285).
UMP => Uridine. UMP + H2O <=> Uridine + Orthophosphate (R00963, EC 3.1.3.5). Catalysed by 5'-nucleotidase: FE795_00185; 5'/3'-nucleotidase: surE (FE795_09935).
dUMP => Deoxyuridine. dUMP + H2O <=> Deoxyuridine + Orthophosphate (R02102, EC 3.1.3.5). Catalysed by 5'-nucleotidase: FE795_00185; 5'/3'-nucleotidase: surE.
dTMP => Thymidine. dTMP + H2O <=> Thymidine + Orthophosphate (R01569, EC 3.1.3.5). Catalysed by 5'-nucleotidase: FE795_00185; 5'/3'-nucleotidase: surE.
dTTP => dTMP. dTTP + H2O <=> dTMP + Diphosphate (R11323, EC 3.6.1.-). Catalysed by nucleoside triphosphate pyrophosphatase: FE795_11715.
UTP => UMP. UTP + H2O <=> UMP + Diphosphate (R00662, EC 3.6.1.-). Catalysed by nucleoside triphosphate pyrophosphatase: FE795_11715.
UTP => dUTP. UTP + Formate <=> dUTP + CO2 + H2O (R11635, EC 1.1.98.6). Catalysed by ribonucleoside-triphosphate reductase (formate): FE795_01265.
CTP => CMP. CTP + H2O <=> CMP + Diphosphate (R00515, EC 3.6.1.-). Catalysed by nucleoside triphosphate pyrophosphatase: FE795_11715.
CMP => Cytidine. CMP + H2O <=> Cytidine + Orthophosphate (R00511, EC 3.1.3.5). Catalysed by 5'-nucleotidase: FE795_00185; 5'/3'-nucleotidase: surE.
CMP <=> CDP. ATP + CMP <=> ADP + CDP (R00512, EC 2.7.4.25). Catalysed by CMP/dCMP kinase: FE795_11240.
dCMP => Deoxycytidine. dCMP + H2O <=> Deoxycytidine + Orthophosphate (R01664, EC 3.1.3.5). Catalysed by 5'-nucleotidase: FE795_00185; 5'/3'-nucleotidase: surE.
dCMP <=> dCDP. ATP + dCMP <=> ADP + dCDP (R01665, EC 2.7.4.25). Catalysed by CMP/dCMP kinase: FE795_11240.
2'-Deoxy-5-hydroxymethylcytidine-5'-diphosphate => 2'-Deoxy-5-hydroxymethylcytidine-5'-triphosphate. 2'-Deoxy-5-hydroxymethylcytidine-5'-diphosphate + ATP <=> 2'-Deoxy-5-hydroxymethylcytidine-5'-triphosphate + ADP (R00139, EC 2.7.4.6). Catalysed by nucleoside-diphosphate kinase: ndk.
dCTP => dUTP. dCTP + H2O <=> dUTP + Ammonia (R02325, EC 3.5.4.13). Catalysed by dCTP deaminase: FE795_02510.
CTP => dCTP. CTP + Formate <=> dCTP + CO2 + H2O (R11636, EC 1.1.98.6). Catalysed by ribonucleoside-triphosphate reductase (formate): FE795_01265.
3'-UMP => Uridine. 3'-UMP + H2O <=> Uridine + Orthophosphate (R01877, EC 3.1.3.6). Catalysed by 5'/3'-nucleotidase: surE.
3'-CMP => Cytidine. 3'-CMP + H2O <=> Cytidine + Orthophosphate (R02370, EC 3.1.3.6). Catalysed by 5'/3'-nucleotidase: surE.

Modules complete in this genome:
Pyrimidine ribonucleotide biosynthesis, UMP => UDP/UTP,CDP/CTP (M00052)
Deoxyribonucleotide biosynthesis, ADP/GDP/CDP/UDP => dATP/dGTP/dCTP/dUTP (M00053)
